Organism: Trichophyton soudanense CBS 452.61. Proteins placed by automatic annotation (unreviewed entries).

Sub-pathway: L-ornithine and urea from L-arginine
Step 1 of 1: arginase (EC 3.5.3.1). Genes: H105_01948 (A0A022Y1B6)
  L-arginine + H2O = urea + L-ornithine [RHEA:20569]

Pathway: urea cycle (nitrogen metabolism) in Trichophyton soudanense CBS 452.61.
